Pathway: Pentose and glucuronate interconversions - Methylobacterium tardum
KEGG pathway mtad00040
Organism: Methylobacterium tardum (Prokaryotes > Bacteria > Alphaproteobacteria > Methylobacterium)
Derived from the reference map by orthology, which does not show that the pathway is active here.
Class: Metabolism > Carbohydrate metabolism

Reactions
* UDP-glucose <=> UDP-glucuronate. UDP-glucose + H2O + 2 NAD+ <=> UDP-glucuronate + 2 NADH + 2 H+ (R00286, EC 1.1.1.22). Catalysed by UDPglucose 6-dehydrogenase: M6G65_04850, M6G65_05580, M6G65_20110.
* D-Glucose 1-phosphate => UDP-glucose. UTP + D-Glucose 1-phosphate <=> Diphosphate + UDP-glucose (R00289, EC 2.7.7.9). Catalysed by UTP--glucose-1-phosphate uridylyltransferase: M6G65_00195.
* D-Xylose => D-Xylonolactone. D-Xylose + NAD+ <=> D-Xylonolactone + NADH + H+ (R01429, EC 1.1.1.175). Catalysed by D-xylose 1-dehydrogenase: M6G65_31130.
* 2,5-Dioxopentanoate => 2-Oxoglutarate. 2,5-Dioxopentanoate + NADP+ + H2O <=> 2-Oxoglutarate + NADPH + H+ (R00264, EC 1.2.1.26). Catalysed by 2,5-dioxopentanoate dehydrogenase: M6G65_09105, M6G65_11545.
* D-Ribulose 5-phosphate <=> D-Xylulose 5-phosphate (R01529, EC 5.1.3.1). Catalysed by ribulose-phosphate 3-epimerase: rpe (M6G65_21065).
* D-Ribulose 1-phosphate <=> Glycerone phosphate + Glycolaldehyde (R12696, EC 4.1.2.17). Catalysed by L-fuculose-phosphate aldolase: M6G65_16495.

Compounds on the reference map, across all species
Pyruvate; 2-Oxoglutarate; UDP-glucose; D-Glucose 1-phosphate; Glycerone phosphate; Glycerol; UDP-glucuronate; D-Xylose; D-Glucuronate; D-Ribulose 5-phosphate; 2-Dehydro-3-deoxy-D-gluconate; D-Arabinose; D-Xylulose 5-phosphate; L-Arabinose; Glycolaldehyde; D-Ribulose; D-Xylulose; L-Xylulose; D-Galacturonate; Xylitol; 2,5-Dioxopentanoate; Pectate; Ribitol; D-Lyxose; D-Xylonate; L-Ribulose; D-Mannonate; L-Arabitol; D-Tagaturonate; 3-Dehydro-L-gulonate; Pectin; CDP-ribitol; L-Gulonate; D-Altronate; D-Fructuronate; D-Ribitol 5-phosphate; L-Ribulose 5-phosphate; L-Lyxose; D-Arabitol; D-Xylonolactone; Digalacturonate; L-Glyceraldehyde; D-Xylono-1,4-lactone; beta-D-Glucuronoside; L-Xylulose 5-phosphate; 2-Dehydro-3-deoxy-D-xylonate; 5-Dehydro-4-deoxy-D-glucuronate; (4S)-4,6-Dihydroxy-2,5-dioxohexanoate; (4R,5S)-4,5,6-Trihydroxy-2,3-dioxohexanoate; D-Glucuronate 1-phosphate; L-Xylonate; L-Lyxonate; 4-(4-Deoxy-alpha-D-gluc-4-enuronosyl)-D-galacturonate; L-Xylulose 1-phosphate; 3-Dehydro-L-gulonate 6-phosphate; L-Galactonate; 2-Dehydro-3-deoxy-L-galactonate; D-Ribulose 1-phosphate; 4-Deoxy-L-threo-hex-4-enopyranuronate

Related pathways
* Glycolysis / Gluconeogenesis; Citrate cycle (TCA cycle); Pentose phosphate pathway; Galactose metabolism; Ascorbate and aldarate metabolism; Amino sugar and nucleotide sugar metabolism; Glycerolipid metabolism; Inositol phosphate metabolism; Riboflavin metabolism
